phosphatidylethanolamine biosynthesis I

Organism: Brassica rapa FPsc
Source: Brapa_FPscCyc table of 20180702 (computationally predicted pathway/genome database)

Reactions in order:
1. a CDP-diacylglycerol + L-serine => CMP + a phosphatidylserine + H+ (EC 2.7.8.8; PHOSPHASERSYN-RXN)
   enzyme: phosphatidylserine synthase, encoded by Brara.I04946, Brara.K01731
2. a phosphatidylserine + H+ => a phosphatidylethanolamine + CO2 (EC 4.1.1.65; PHOSPHASERDECARB-RXN)
   enzyme: phosphatidylserine decarboxylase, encoded by Brara.A01592, Brara.A01866, Brara.J01144

Genes (5): Brara.I04946, Brara.K01731, Brara.A01592, Brara.A01866, Brara.J01144

Identifier: PWY-5669
Pathway class: Phosphatidylethanolamine Biosynthesis; Phosphatidylserine Biosynthesis
Linked pathways: glycerone phosphate -> glycolysis I (from glucose 6-phosphate); a CDP-diacylglycerol -> CDP-diacylglycerol biosynthesis I
Evidence in the reference record: experimental

Summary (from the reference record of this pathway):
Phospholipids are the major structural components of biological membranes in plants, animals, and yeasts. In plants, phospholipids predominate extra-chloroplast membranes including the plasma membrane, mitochondria membrane, endoplasmic reticulum, and microsomal membrane, with phosphatidylcholine and phosphatidylethanolamine being the major constituents. Phospholipids are mostly synthesized in the endoplasmic reticulum membrane. Once synthesized, they are transported to other phospholipid containing membranes. There are at least three different pathways contribute to phosphatidylethanolamine biosynthesis, the decarboxylation pathway (depicted here), the phosphoethanolamine transfer pathway (phosphatidylethanolamine biosynthesis II), and the base (head group) exchange reaction (an L-1-phosphatidylethanolamine + L-serine → a 3-O-sn-phosphatidyl-L-serine + ethanolamine). The phosphoethanolamine transfer pathway (phosphatidylethanolamine biosynthesis II) is believed to be the major pathway in phosphatidylserine biosynthesis.
